Organism: Lactococcus termiticola. Proteins placed by automatic annotation (unreviewed entries).

Other members. Genes: dxs (NtB2_01192, A0A2R5HHZ9)

Pathway: 1-deoxy-D-xylulose 5-phosphate biosynthesis (metabolic intermediate biosynthesis) in Lactococcus termiticola.
